NAD Metabolism in Pseudomonas xinjiangensis NRRL B 51270
Subsystem of EMBL GEMs Pseudomonas xinjiangensis NRRL B 51270, a genome-scale metabolic model of Pseudomonas xinjiangensis NRRL B 51270. It holds 4 reactions and 2 genes.
The model file names no subsystems; reactions are grouped by the subsystem or pathway that their identifiers have in BiGG, VMH, KEGG or MetaCyc, so a group may be only a fragment of its pathway.

1. Nicotinate-mononucleotide adenylyltransferase, EC 6.3.5.1
   ATP + Deamino-NAD+ + L-Glutamine + H2O → AMP + L-Glutamate + H+ + NAD+ + Diphosphate  (cytosol)
   Genes: WP_093393147.1

2. Nicotinamide ribonucleotide phosphohydrolase, EC 3.1.3.5
   H2O + NMN → Phosphate + N Ribosylnicotinamide C11H15N2O5  (cytosol)
   Genes: WP_093392691.1

3. Nucleotide phosphatase, EC 2.4.2.1
   H+ + Nicotinate + Alpha-D-Ribose 1-phosphate → Phosphate + Nicotinate D-ribonucleoside  (cytosol)

4. Nicotinate D-ribonucleotide synthase (ATP), EC 2.7.1.173
   ATP + Nicotinate D-ribonucleoside → ADP + H+ + Nicotinate D-ribonucleotide  (cytosol)
   Genes: WP_093392691.1

Genes: WP_093393147.1, WP_093392691.1